# Riboflavin metabolism - Emys orbicularis (European pond turtle)
KEGG pathway eob00740
Organism: Emys orbicularis (European pond turtle) (Eukaryotes > Animals > Reptiles > Testudines)
Genes are placed on KEGG's reference pathway by orthology. The organism may not use every step.
Only part of this genome's gene assignments is listed here.
Class: Metabolism > Metabolism of cofactors and vitamins

[Reactions]
* FMN => Riboflavin. FMN + H2O <=> Riboflavin + Orthophosphate (R00548, EC 3.1.3.2). Catalysed by tartrate-resistant acid phosphatase type 5: ACP5 (135891902).
* FAD => FMN. FAD + H2O <=> AMP + FMN (R00160, EC 3.6.1.9). Catalysed by ectonucleotide pyrophosphatase/phosphodiesterase family member 1/3: ENPP1 (135875488), ENPP3 (135876754).
